Type VI secretion system in Nannocystis poenicansa FL3

Genome GCF_026965555.1 (Myxococcota); 16 of 25 orthologous groups present.

- TssA, Type VI secretion system cap component TssA/VasJ/EvfE, contains ImpA_N domain (COG3515): O0S08_RS06780 (WP_269038194.1, 809 aa)
- TssB, Type VI secretion system sheath component TssB/VipA/Hcp2 (COG3516): O0S08_RS06970 (WP_269038232.1, 169 aa)
- TssC, Type VI secretion system sheath component TssC/VipB (COG3517): O0S08_RS00125 (WP_269036875.1, 507 aa), O0S08_RS06775 (WP_269038193.1, 480 aa), O0S08_RS06975 (WP_269038233.1, 496 aa)
- TssD, Type VI secretion system tube protein TssD/Hcp (COG3157): O0S08_RS06965 (WP_269038231.1, 165 aa), O0S08_RS46965 (WP_269036077.1, 185 aa)
- TssE, Type VI secretion system baseplate component TssE (COG3518): O0S08_RS06710 (WP_269038181.1, 139 aa)
- TssF, Type VI secretion system baseplate component TssF/VasA (COG3519): O0S08_RS06715 (WP_269038182.1, 576 aa)
- TssG, Type VI secretion system baseplate component TssG (COG3520): O0S08_RS06720 (WP_269038183.1, 344 aa)
- TssI, Type VI secretion system spike component VgrG/TssI (COG3501): O0S08_RS00045 (WP_269036862.1, 765 aa), O0S08_RS00130 (WP_269036876.1, 759 aa), O0S08_RS00280 (WP_269036904.1, 713 aa), O0S08_RS01395 (WP_269037123.1, 749 aa), O0S08_RS03285 (WP_269037494.1, 711 aa), O0S08_RS09730 (WP_269038773.1, 762 aa), O0S08_RS10435 (WP_269038926.1, 887 aa), O0S08_RS16635 (WP_269040138.1, 705 aa), O0S08_RS17980 (WP_269040400.1, 724 aa), O0S08_RS22155 (WP_269041200.1, 715 aa), O0S08_RS33050 (WP_269033406.1, 252 aa), O0S08_RS35585 (WP_269033898.1, 755 aa), O0S08_RS36210 (WP_269034020.1, 640 aa), O0S08_RS36490 (WP_269034075.1, 709 aa), O0S08_RS50100 (WP_269036676.1, 740 aa)
- TssJ, Type VI secretion system outer membrane lipoprotein TssJ/VasD/EvfM/SciN (COG3521): O0S08_RS06755 (WP_269038190.1, 267 aa)
- TssK, Type VI secretion system baseplate component TssK/ImpJ/VasE (COG3522): O0S08_RS06760 (WP_269038191.1, 454 aa)
- TssL, Type VI secretion system membrane component TssL/VasF/DotU (COG3455): O0S08_RS06765 (WP_269038192.1, 222 aa)
- TssM, Type VI secretion system membrane component TssM/ImcF/VasK (COG3523): O0S08_RS06770 (WP_269041942.1, 1183 aa)
- Fha1, Type VI secretion system component, contains N-terminal FHA domain (COG3456): O0S08_RS22955 (WP_269041360.1, 615 aa)
- PAAR, Type VI secretion system tip component, contains N-terminal Pro-Ala-Ala-Arg (PAAR) domain (COG4104): O0S08_RS00035 (WP_269036860.1, 1579 aa), O0S08_RS03290 (WP_269037495.1, 91 aa), O0S08_RS09740 (WP_269038775.1, 294 aa), O0S08_RS10585 (WP_269038959.1, 335 aa), O0S08_RS16640 (WP_269040139.1, 208 aa), O0S08_RS22175 (WP_269041204.1, 340 aa), O0S08_RS27800 (WP_269032350.1, 331 aa), O0S08_RS34790 (WP_269033748.1, 340 aa), O0S08_RS36195 (WP_269034017.1, 348 aa), O0S08_RS36495 (WP_269034076.1, 714 aa)
- Tsi6, T6SS-secreted immunity protein Tse6 of the Tse6-Tsi6 toxin-antitoxin module, (COG6042): O0S08_RS10580 (WP_269038958.1, 376 aa), O0S08_RS22170 (WP_269041203.1, 371 aa), O0S08_RS27805 (WP_269032351.1, 372 aa), O0S08_RS34785 (WP_269033747.1, 371 aa)
- Tsi6, T6SS-secreted toxin Tsi6 of the Tse6-Tsi6 toxin-antitoxin module (COG6043): O0S08_RS10585 (WP_269038959.1, 335 aa), O0S08_RS22175 (WP_269041204.1, 340 aa), O0S08_RS27800 (WP_269032350.1, 331 aa), O0S08_RS34790 (WP_269033748.1, 340 aa)
Not found in this genome: TssN (COG6047), TssO (COG6048), TagF (COG3913), TagJ (COG4455), TagO (COG6040), Tai4 (COG6045), TsiV (COG6046), Tae4 (COG6044), VasL (COG6041)
